A KEGG organism pathway
Organism: Pandoraea norimbergensis (Prokaryotes > Bacteria > Betaproteobacteria > Pandoraea)
Derived from the reference map by orthology, which does not show that the pathway is active here.

Reactions
L-Glutamate => L-Glutamyl 5-phosphate. ATP + L-Glutamate <=> ADP + L-Glutamyl 5-phosphate (R00239, EC 2.7.2.11). Catalysed by glutamate 5-kinase: AT302_05130.
L-Glutamyl 5-phosphate => L-Glutamate 5-semialdehyde. L-Glutamate 5-semialdehyde + Orthophosphate + NADP+ <=> L-Glutamyl 5-phosphate + NADPH + H+ (R03313, EC 1.2.1.41). Catalysed by glutamate-5-semialdehyde dehydrogenase: AT302_04860.

Name of this pathway: Carbapenem biosynthesis - Pandoraea norimbergensis
KEGG pathway pnr00332
Class: Metabolism > Biosynthesis of other secondary metabolites
